# Protein export - Mesoplasma syrphidae
KEGG pathway msyr03060
Organism: Mesoplasma syrphidae (Prokaryotes > Bacteria > Mycoplasmatota > Mesoplasma)
Projected from a reference pathway through KEGG orthologs, so not all of it need apply to this organism.
Only part of this genome's gene assignments is listed here.
Class: Genetic Information Processing > Folding, sorting and degradation

## Genes
- ffs (CXP39_03915): signal recognition particle 4.5S RNA [K01983]
- secA (CXP39_03570): preprotein translocase subunit SecA [K03070; EC 7.4.2.8]
- secG (CXP39_03510): preprotein translocase subunit SecG [K03075]
- CXP39_01530: lipoprotein signal peptidase [K03101; EC 3.4.23.36]
- ffh (CXP39_02495): signal recognition particle protein [K03106; EC 3.6.5.4]
